L-tryptophan biosynthesis in Alkalispirochaeta alkalica

Class: Amino-acid biosynthesis. Proteins placed by automatic annotation (unreviewed entries).

Sub-pathway: L-tryptophan from chorismate
Step 2 of 5: anthranilate phosphoribosyltransferase (EC 2.4.2.18). Genes: trpD (AU468_03660, A0A2S4JX47)
  N-(5-phospho-beta-D-ribosyl)anthranilate + diphosphate = 5-phospho-alpha-D-ribose 1-diphosphate + anthranilate [RHEA:11768]
Step 4 of 5: indole-3-glycerol-phosphate synthase (EC 4.1.1.48); phosphoribosylanthranilate isomerase (EC 5.3.1.24). Genes: trpF (AU468_03655, A0A2S4JX53)
  1-(2-carboxyphenylamino)-1-deoxy-D-ribulose 5-phosphate + H(+) = (1S,2R)-1-C-(indol-3-yl)glycerol 3-phosphate + CO2 + H2O [RHEA:23476]
  N-(5-phospho-beta-D-ribosyl)anthranilate = 1-(2-carboxyphenylamino)-1-deoxy-D-ribulose 5-phosphate [RHEA:21540]
Step 5 of 5: tryptophan synthase (EC 4.2.1.20). Genes: trpB (AU468_08220, A0A2S4JP67), trpA (AU468_03645, A0A2S4JX19), trpB (AU468_03650, A0A2S4JXC5)
  (1S,2R)-1-C-(indol-3-yl)glycerol 3-phosphate + L-serine = D-glyceraldehyde 3-phosphate + L-tryptophan + H2O [RHEA:10532]
